MapMan bin: Phytohormone action > signalling peptides > CRP (cysteine-rich-peptide) category > GASA/GAST-peptide activity
Species: Eucalyptus grandis
Database: MapMan bin assignment (PLAZA 5.0)
Identifier: 11.10.2.1
Parent bin: Phytohormone action > signalling peptides > CRP (cysteine-rich-peptide) category
Child terms with annotated genes: Phytohormone action > signalling peptides > CRP (cysteine-rich-peptide) category > GASA/GAST-peptide activity > GASA-precursor polypeptide (38)

Phytohormone action > signalling peptides > CRP (cysteine-rich-peptide) category > GASA/GAST-peptide activity > GASA-precursor polypeptide (38):
LOC104418680, LOC104427628, LOC104419292, Eucgr.L03539, LOC104448127, Eucgr.F02619, Eucgr.F01656, LOC104448128, LOC104449282, LOC104448840, LOC104444481, LOC104422588, LOC104448131, LOC104448839, LOC104447830, LOC104450773, LOC104448135, LOC104425976, LOC104453332, Eucgr.I00734, Eucgr.K03283, LOC104418471, LOC104449713, LOC104419658, LOC104448843,
LOC104448137, LOC104448841, LOC104448134, LOC108956977, LOC104448138, LOC104433562, LOC104419660, LOC104453337, LOC104453120, Eucgr.F01649, LOC104433863, LOC104448132, LOC104449524
